Aromatic amino acid biosynthesis in Candidatus Vidania fulgoroideae OLIH

Genome GCA_003391315.1 (Betaproteobacteria); 14 of 23 orthologous groups present.

- AroG1, 3-deoxy-D-arabino-heptulosonate 7-phosphate (DAHP) synthase (COG0722; EC 2.5.1.54): C9I84_135 (AXN02522.1, 328 aa)
- AroB, 3-dehydroquinate synthetase (COG0337; EC 4.2.3.4): C9I84_181 (AXN02563.1, 353 aa)
- AroQ, 3-dehydroquinate dehydratase (COG0757; EC 4.2.1.10): C9I84_141 (AXN02528.1, 140 aa)
- AroE, Shikimate 5-dehydrogenase (COG0169; EC 1.1.1.25): C9I84_140 (AXN02527.1, 264 aa)
- AroK, Shikimate kinase (COG0703; EC 2.7.1.71): C9I84_180 (AXN02562.1, 181 aa)
- AroA, 5-enolpyruvylshikimate-3-phosphate synthase (COG0128; EC 2.5.1.19): C9I84_128 (AXN02515.1, 424 aa)
- AroC, Chorismate synthase (COG0082; EC 4.2.3.5): C9I84_105 (AXN02496.1, 332 aa)
- TrpE, Anthranilate/para-aminobenzoate synthases component I (COG0147): C9I84_049 (AXN02454.1, 422 aa)
- PabA, Anthranilate/para-aminobenzoate synthase component II (glutamine amidotransferase) (COG0512): C9I84_048 (AXN02453.1, 189 aa)
- TrpD, Anthranilate phosphoribosyltransferase glycosyltransferase domain (COG0547; EC 2.4.2.18): C9I84_047 (AXN02452.1, 291 aa)
- TrpF, Phosphoribosylanthranilate isomerase (COG0135; EC 5.3.1.24): C9I84_066 (AXN02468.1, 210 aa)
- TrpC, Indole-3-glycerol phosphate synthase (COG0134; EC 4.1.1.48): C9I84_046 (AXN02451.1, 250 aa)
- TrpA, Tryptophan synthase alpha chain (COG0159; EC 4.2.1.20): C9I84_068 (AXN02470.1, 244 aa)
- TrpB, Tryptophan synthase beta chain (COG0133; EC 4.2.1.20): C9I84_067 (AXN02469.1, 378 aa)
Not found in this genome: AroGA (COG2876), AroG2 (COG3200), AroD (COG0710), AroK2 (COG1685), PheA (COG1605), AroH (COG4401), PheA2 (COG0077), TyrA (COG0287), TrpB2 (COG1350)
